A KEGG organism pathway
Organism: Desulfofundulus kuznetsovii (Prokaryotes > Bacteria > Clostridia > Desulfofundulus)
Derived from the reference map by orthology, which does not show that the pathway is active here.

Reaction sequence 1 (genes listed for only part of it)
1) Chorismate => 3-[(1-Carboxyvinyl)oxy]benzoate. Chorismate <=> 3-[(1-Carboxyvinyl)oxy]benzoate + H2O (R10666, EC 4.2.1.151). Catalysed by chorismate dehydratase: Desku_1549.
2) 3-[(1-Carboxyvinyl)oxy]benzoate => 6-Amino-6-deoxyfutalosine. S-Adenosyl-L-methionine + 3-[(1-Carboxyvinyl)oxy]benzoate + H2O <=> 6-Amino-6-deoxyfutalosine + L-Methionine + HCO3- (R10667, EC 2.5.1.120). Catalysed by aminodeoxyfutalosine synthase: Desku_1550.
3) 6-Amino-6-deoxyfutalosine => Dehypoxanthine futalosine. Reaction R10668. No gene is listed for this step.
4) Dehypoxanthine futalosine => Cyclic dehypoxanthine futalosine. Dehypoxanthine futalosine + S-Adenosyl-L-methionine <=> Cyclic dehypoxanthine futalosine + 5'-Deoxyadenosine + L-Methionine (R08588, EC 1.21.98.1). Catalysed by cyclic dehypoxanthinyl futalosine synthase: Desku_1548.
5) Cyclic dehypoxanthine futalosine => 1,4-Dihydroxy-6-naphthoate. Reaction R08589. No gene is listed for this step.

Further reactions
  4-Hydroxybenzoate + all-trans-Polyprenyl diphosphate => 4-Hydroxy-3-polyprenylbenzoate. all-trans-Polyprenyl diphosphate + 4-Hydroxybenzoate <=> 4-Hydroxy-3-polyprenylbenzoate + Diphosphate (R05000, EC 2.5.1.39). Catalysed by 4-hydroxybenzoate polyprenyltransferase: Desku_1551.
  2-Methoxy-6-all-trans-polyprenyl-1,4-benzoquinol => 5-Methoxy-2-methyl-3-(all-trans-polyprenyl)benzene-1,4-diol. S-Adenosyl-L-methionine + 2-Methoxy-6-all-trans-polyprenyl-1,4-benzoquinol <=> S-Adenosyl-L-homocysteine + 5-Methoxy-2-methyl-3-(all-trans-polyprenyl)benzene-1,4-diol (R09737, EC 2.1.1.201). Catalysed by demethylmenaquinone methyltransferase / 2-methoxy-6-polyprenyl-1,4-benzoquinol methylase: Desku_1553.
  Demethylmenaquinol => Menaquinol. Demethylmenaquinol + S-Adenosyl-L-methionine <=> Menaquinol + S-Adenosyl-L-homocysteine (R09736, EC 2.1.1.163). Catalysed by demethylmenaquinone methyltransferase / 2-methoxy-6-polyprenyl-1,4-benzoquinol methylase: Desku_1553.
  4-Hydroxy-3-polyprenylbenzoate => 2-Polyprenylphenol. 2-Polyprenylphenol + CO2 <=> 4-Hydroxy-3-polyprenylbenzoate (R04985, EC 4.1.1.98). Catalysed by 4-hydroxy-3-polyprenylbenzoate decarboxylase: Desku_1552; flavin prenyltransferase: Desku_2629.
  2-Polyprenyl-6-methoxy-1,4-benzoquinone + S-Adenosyl-L-methionine <=> 2-Polyprenyl-3-methyl-6-methoxy-1,4-benzoquinone + S-Adenosyl-L-homocysteine (R08774). Catalysed by demethylmenaquinone methyltransferase / 2-methoxy-6-polyprenyl-1,4-benzoquinol methylase: Desku_1553.

This pathway is Ubiquinone and other terpenoid-quinone biosynthesis - Desulfofundulus kuznetsovii.
KEGG pathway dku00130
Class: Metabolism > Metabolism of cofactors and vitamins
